# Tryptophan metabolism - Natronosalvus halobius
KEGG pathway halv00380
Organism: Natronosalvus halobius (Prokaryotes > Archaea > Methanobacteriota > Natronosalvus)
The steps and any description are KEGG's general ones. This genome's genes are matched to them by orthology.
Class: Metabolism > Amino acid metabolism

[Reactions]
* L-Formylkynurenine => L-Kynurenine. L-Formylkynurenine + H2O <=> Formate + L-Kynurenine (R01959, EC 3.5.1.9). Catalysed by arylformamidase: NGM15_17190.
* 3-Hydroxy-L-kynurenine => 3-Hydroxyanthranilate. 3-Hydroxy-L-kynurenine + H2O <=> 3-Hydroxyanthranilate + L-Alanine (R02668, EC 3.7.1.3). Catalysed by kynureninase: kynU (NGM15_06280), kynU (NGM15_17210).
* L-Tryptophan => Indole. L-Tryptophan + H2O <=> Indole + Pyruvate + Ammonia (R00673, EC 4.1.99.1). Catalysed by tryptophanase: NGM15_12420.
* 3-Hydroxyanthranilate => Cinnavalininate. 2 3-Hydroxyanthranilate + 4 Oxygen <=> Cinnavalininate + 2 Superoxide + 2 Hydrogen peroxide + 2 H+ (R02670, EC 1.11.1.21). Catalysed by catalase-peroxidase: katG (NGM15_09920).
* Indole-3-acetaldehyde => Indole-3-acetate. Indole-3-acetaldehyde + NAD+ + H2O <=> Indole-3-acetate + NADH + H+ (R02678, EC 1.2.1.3). Catalysed by aldehyde dehydrogenase (NAD+): NGM15_04825, NGM15_08515.
* (Indol-3-yl)acetamide => Indole-3-acetate. (Indol-3-yl)acetamide + H2O <=> Indole-3-acetate + Ammonia (R03096, EC 3.5.1.4). Catalysed by amidase: NGM15_09395, NGM15_17155.
* L-Formylkynurenine => Formylanthranilate. L-Formylkynurenine + H2O <=> Formylanthranilate + L-Alanine (R03936, EC 3.7.1.3). Catalysed by kynureninase: kynU.
* Formylanthranilate => Anthranilate. Formylanthranilate + H2O <=> Formate + Anthranilate (R00988, EC 3.5.1.9). Catalysed by arylformamidase: NGM15_17190.
* L-Kynurenine => Anthranilate. L-Kynurenine + H2O <=> Anthranilate + L-Alanine (R00987, EC 3.7.1.3). Catalysed by kynureninase: kynU.
* 2-Oxoadipate => Glutaryl-CoA. 2-Oxoadipate + CoA + NAD+ <=> Glutaryl-CoA + CO2 + NADH + H+ (R01933, EC 1.2.1.-). Catalysed by dihydrolipoyl dehydrogenase: lpdA (NGM15_12610), lpdA (NGM15_17115).
* Glutaryl-CoA => Crotonoyl-CoA. Glutaryl-CoA + Electron-transferring flavoprotein <=> Crotonoyl-CoA + Reduced electron-transferring flavoprotein + CO2 (R02488, EC 1.3.8.6). Catalysed by glutaryl-CoA dehydrogenase: NGM15_09510, NGM15_17040.
* Acetoacetyl-CoA => Acetyl-CoA. 2 Acetyl-CoA <=> CoA + Acetoacetyl-CoA (R00238, EC 2.3.1.9). Catalysed by acetyl-CoA C-acetyltransferase: NGM15_01190, NGM15_01200, NGM15_01675, NGM15_04295, NGM15_17055.
* 5-Hydroxy-N-formylkynurenine => 5-Hydroxykynurenine. 5-Hydroxy-N-formylkynurenine + H2O <=> 5-Hydroxykynurenine + Formate (R04911, EC 3.5.1.9). Catalysed by arylformamidase: NGM15_17190.
* 5-Hydroxyindoleacetaldehyde => 5-Hydroxyindoleacetate. 5-Hydroxyindoleacetaldehyde + NAD+ + H2O <=> 5-Hydroxyindoleacetate + H+ + NADH (R04903, EC 1.2.1.3). Catalysed by aldehyde dehydrogenase (NAD+): NGM15_04825, NGM15_08515.
